One subsystem of EMBL GEMs Microvirga lotononidis WSM3557, a genome-scale metabolic model of Microvirga lotononidis WSM3557: 3 reactions and 4 genes.
The model file names no subsystems; reactions are grouped by the subsystem or pathway that their identifiers have in BiGG, VMH, KEGG or MetaCyc, so a group may be only a fragment of its pathway.

1. Dihydroneopterin aldolase
   Dihydroneopterin → Glycolaldehyde + 2 Amino 4 hydroxy 6 hydroxymethyl 7 8 dihydropteridine  (cytosol)
   Genes: WP_009489050.1 or WP_009762495.1

2. Dihydropteroate synthase
   4-Aminobenzoate + 2 Amino 4 hydroxy 6 hydroxymethyl 7 8 dihydropteridine → Dihydropteroate + H2O  (cytosol)
   Genes: WP_009493752.1

3. PABB, EC 2.6.1.85
   Chorismate + Ammonium → 4-amino-4-deoxychorismate + H2O  (cytosol)
   Genes: WP_009489011.1

Genes: WP_009489050.1, WP_009762495.1, WP_009493752.1, WP_009489011.1

Subsystem: Folate biosynthesis